Purine metabolism in Sclerotinia sclerotiorum (strain ATCC 18683 / 1980 / Ss-1)
Subsystem of Path2Models BMID000000141736, a genome-scale metabolic model of Sclerotinia sclerotiorum (strain ATCC 18683 / 1980 / Ss-1). It holds 74 reactions and 85 genes.
The model assigns no subsystems; reactions are grouped by the KEGG pathway of their KEGG reaction, so a group may be only a fragment of its pathway. Arrows are two-way because the pipeline did not curate directions.

- pyruvate + ATP <=> H(+) + ADP + phosphoenolpyruvate in the intracellular. ATP:pyruvate 2-O-phosphotransferase (EC 2.7.1.40), encoded by SS1G_04568 or SS1G_01679.
- H(+) + pyruvate + GTP <=> H(+) + GDP(2-) + phosphoenolpyruvate in the intracellular. GTP:pyruvate 2-O-phosphotransferase (EC 2.7.1.40), encoded by SS1G_04568 or SS1G_01679.
- thioredoxin + GDP(2-) <=> thioredoxin disulfide + H2O + dGDP in the intracellular. 2'-Deoxyguanosine 5'-diphosphate:oxidized-thioredoxin 2'-oxidoreductase (EC 1.17.4.1), encoded by SS1G_03490 or SS1G_10937.
- dGDP + ADP <=> ATP + dGMP(2-) in the intracellular. ATP:dGMP phosphotransferase (EC 2.7.4.12, 2.7.4.8), encoded by SS1G_10831.
- H2O + dGTP(3-) <=> H(+) + diphosphate(3-) + dGMP(2-) in the intracellular. 2'-Deoxyguanosine 5'-triphosphate diphosphohydrolase (EC 3.5.4.25, 3.6.1.-, 3.6.1.19, 3.6.1.23, 3.6.1.55, 3.6.1.56), encoded by SS1G_00208.
- H2O + L-glutamine zwitterion + 5-phosphoribosyl diphosphate <=> diphosphate(3-) + 5-phosphonato-D-ribosylaminium(1-) + L-glutamate in the intracellular. 5-phosphoribosylamine:diphosphate phospho-alpha-D-ribosyltransferase (glutamate-amidating) (EC 2.4.2.14), encoded by SS1G_05300.
- H2O + 5'-xanthylate(2-) + ATP + L-glutamine zwitterion <=> 2 H(+) + diphosphate(3-) + GMP(3-) + AMP + L-glutamate in the intracellular. Xanthosine-5'-phosphate:L-glutamine amido-ligase (AMP-forming) (EC 6.3.4.1, 6.3.5.2), encoded by SS1G_03630.
- H2O + ATP + L-glutamine zwitterion + N(2)-formyl-N(1)-(5-phospho-D-ribosyl)glycinamide(2-) <=> H(+) + 2-(Formamido)-N1-(5-prime-phosphoribosyl)acetamidine + ADP + L-glutamate + phosphate in the intracellular. 5'-Phosphoribosylformylglycinamide:L-glutamine amido-ligase (ADP-forming) (EC 6.3.5.3), encoded by SS1G_01816.
- H(+) + ATP + 2-(Formamido)-N1-(5-prime-phosphoribosyl)acetamidine <=> H(+) + 5-amino-1-(5-phosphonato-D-ribosyl)imidazol-3-ium + ADP + phosphate in the intracellular. 2-(Formamido)-N1-(5-phosphoribosyl)acetamidine cyclo-ligase (ADP-forming) (EC 6.3.3.1), encoded by SS1G_00306.
- 2 H(+) + 5-amino-1-(5-phosphonato-D-ribosyl)imidazole-4-carboxylate <=> CO(2) + 5-amino-1-(5-phosphonato-D-ribosyl)imidazol-3-ium in the intracellular. 1-(5-phospho-D-ribosyl)-5-amino-4-imidazolecarboxylate carboxy-lyase (EC 4.1.1.21), encoded by SS1G_09902.
- 2 H(+) + urea + H2O <=> CO(2) + 2 NH4(+) in the intracellular. Urea amidohydrolase (EC 3.5.1.5), encoded by SS1G_05795.
- 2 H(+) + H2O + (-)-ureidoglycolate <=> CO(2) + 2 NH4(+) + glyoxylate in the intracellular. (S)-ureidoglycolate amidohydrolase (decarboxylating) (EC 3.5.3.19), encoded by SS1G_12493.
- H(+) + AMP + H2O <=> IMP(2-) + NH4(+) in the intracellular. AMP aminohydrolase (EC 3.5.4.17, 3.5.4.6), encoded by SS1G_07853.
- H(+) + IMP(2-) + L-aspartate(1-) + GTP <=> 2 H(+) + GDP(2-) + N(6)-(1,2-dicarboxylatoethyl)-AMP(4-) + phosphate in the intracellular. IMP:L-aspartate ligase (GDP-forming) (EC 6.3.4.4), encoded by SS1G_05097.
- AMP + fumarate(2-) <=> N(6)-(1,2-dicarboxylatoethyl)-AMP(4-) in the intracellular. N6-(1,2-dicarboxyethyl)AMP AMP-lyase (fumarate-forming) (EC 4.3.2.2), encoded by SS1G_02442.
- H(+) + GMP(3-) + ATP <=> GDP(2-) + ADP in the intracellular. ATP:GMP phosphotransferase (EC 2.7.4.8), encoded by SS1G_10831.
- H(+) + GTP + ADP <=> ATP + GDP(2-) in the intracellular. ATP:GDP phosphotransferase (EC 2.7.4.6, 2.7.4.8), encoded by SS1G_01679 or SS1G_04568.
- H(+) + NADH(2-) + 5'-xanthylate(2-) <=> IMP(2-) + H2O + NAD(+) in the intracellular. IMP:NAD+ oxidoreductase (EC 1.1.1.205), encoded by SS1G_12054.
- H2O + ITP(3-) <=> H(+) + diphosphate(3-) + IMP(2-) in the intracellular. Inosine 5'-triphosphate pyrophosphohydrolase (EC 3.6.1.-, 3.6.1.19, 3.6.1.8), encoded by SS1G_00208.
- IMP(2-) + H2O <=> 5-formamido-1-(5-phospho-D-ribosyl)imidazole-4-carboxamide(2-) in the intracellular. IMP 1,2-hydrolase (decyclizing) (EC 2.1.2.3, 3.5.4.10), encoded by SS1G_12872.
- 10-formyltetrahydrofolate(2-) + 5-amino-1-(5-phospho-D-ribosyl)imidazole-4-carboxamide(2-) <=> 5-formamido-1-(5-phospho-D-ribosyl)imidazole-4-carboxamide(2-) + (6S)-5,6,7,8-tetrahydrofolate in the intracellular. 10-Formyltetrahydrofolate:5'-phosphoribosyl-5-amino-4-imidazolecarboxamide formyltransferase (EC 2.1.2.3), encoded by SS1G_12872 or SS1G_03895 or SS1G_04681.
- ATP + 5-amino-1-(5-phospho-D-ribosyl)imidazole-4-carboxamide(2-) + formate <=> 5-formamido-1-(5-phospho-D-ribosyl)imidazole-4-carboxamide(2-) + ADP + phosphate in the intracellular. 5-formaminoimidazole-4-carboxamide-1-beta-D-ribofuranosyl 5'-monophosphate synthetase (EC 6.3.4.-), encoded by SS1G_12872.
- H(+) + N(2)-formyl-N(1)-(5-phospho-D-ribosyl)glycinamide(2-) + (6S)-5,6,7,8-tetrahydrofolate <=> 10-formyltetrahydrofolate(2-) + N(1)-(5-phospho-D-ribosyl)glycinamide(1-) in the intracellular. 10-Formyltetrahydrofolate:5'-phosphoribosylglycinamide formyltransferase (EC 2.1.2.2), encoded by SS1G_04681 or SS1G_03895 or SS1G_12872.
- H(+) + N(1)-(5-phospho-D-ribosyl)glycinamide(1-) + ADP + phosphate <=> glycine + ATP + 5-phosphonato-D-ribosylaminium(1-) in the intracellular. 5-Phospho-D-ribosylamine:glycine ligase (ADP-forming) (EC 6.3.4.13), encoded by SS1G_00306.
- ATP <=> diphosphate(3-) + 3',5'-cyclic AMP(1-) in the intracellular. ATP diphosphate-lyase (cyclizing; 3',5'-cyclic-AMP-forming) (EC 4.6.1.1), encoded by SS1G_07715.
- H2O + 3',5'-cyclic AMP(1-) <=> H(+) + AMP in the intracellular. adenosine 3',5'-phosphate 5'-nucleotidohydrolase (EC 3.1.4.17, 3.1.4.53), encoded by SS1G_12594.
- ATP + A 3'-phosphopolynucleotide <=> diphosphate(3-) + A 3'-phosphopolynucleotide in the intracellular. ATP:polynucleotide adenylyltransferase (EC 2.7.7.19, 2.7.7.48, 2.7.7.6), encoded by SS1G_00252 or SS1G_00588 or SS1G_00885 or SS1G_00934 or SS1G_01598 or SS1G_01705 or SS1G_02959 or SS1G_03009 or SS1G_03753 or SS1G_05346 or SS1G_05399 or SS1G_05928 or SS1G_06114 or SS1G_06285 or SS1G_06726 or SS1G_07307 or SS1G_07770 or SS1G_08079 or SS1G_08369 or SS1G_08475 or SS1G_08937 or SS1G_09604 or SS1G_10539 or SS1G_11854 or SS1G_13157 or SS1G_13366.
- A 3'-phosphopolynucleotide + GTP <=> diphosphate(3-) + A 3'-phosphopolynucleotide in the intracellular. GTP:RNA guanylyltransferase (DNA-directed) (EC 2.7.7.48, 2.7.7.6), encoded by SS1G_00252 or SS1G_00588 or SS1G_00885 or SS1G_00934 or SS1G_01598 or SS1G_01705 or SS1G_02959 or SS1G_03009 or SS1G_03753 or SS1G_05346 or SS1G_05399 or SS1G_05928 or SS1G_06114 or SS1G_06285 or SS1G_06726 or SS1G_07307 or SS1G_07770 or SS1G_08079 or SS1G_08369 or SS1G_08475 or SS1G_08937 or SS1G_09604 or SS1G_10539 or SS1G_11854 or SS1G_13157 or SS1G_13366.
- diphosphate(3-) + DNA <=> dATP + DNA in the intracellular. Deoxyadenosine 5'-triphosphate:DNA deoxynucleotidyltransferase (DNA-directed) (EC 2.7.7.7), encoded by SS1G_03587 or SS1G_05217 or SS1G_06107 or SS1G_08296 or SS1G_08778 or SS1G_11308 or SS1G_11504 or SS1G_11933 or SS1G_12588 or SS1G_04009 or SS1G_11593.
- ATP + dADP <=> dATP + ADP in the intracellular. ATP:dADP phosphotransferase (EC 2.7.4.6), encoded by SS1G_01679 or SS1G_04568.
- pyruvate + dATP <=> H(+) + dADP + phosphoenolpyruvate in the intracellular. dATP:pyruvate 2-O-phosphotransferase (EC 2.7.1.40), encoded by SS1G_04568 or SS1G_01679.
- thioredoxin + ADP <=> thioredoxin disulfide + H2O + dADP in the intracellular. 2'-Deoxyadenosine 5'-diphosphate:oxidized-thioredoxin 2'-oxidoreductase (EC 1.17.4.1), encoded by SS1G_03490 or SS1G_10937.
- dADP + ADP <=> ATP + dAMP in the intracellular. ATP:dAMP phosphotransferase (EC 2.7.4.11, 2.7.4.3), encoded by SS1G_01606 or SS1G_06024.
- pyruvate + dGTP(3-) <=> H(+) + dGDP + phosphoenolpyruvate in the intracellular. dGTP:pyruvate 2-O-phosphotransferase (EC 2.7.1.40), encoded by SS1G_04568 or SS1G_01679.
- H(+) + ATP + dGDP <=> dGTP(3-) + ADP in the intracellular. ATP:dGDP phosphotransferase (EC 2.7.4.6), encoded by SS1G_01679 or SS1G_04568.
- diphosphate(3-) + DNA <=> dGTP(3-) + DNA in the intracellular. Deoxyguanosine 5'-triphosphate:DNA deoxynucleotidyltransferase (DNA-directed) (EC 2.7.7.7), encoded by SS1G_03587 or SS1G_05217 or SS1G_06107 or SS1G_08296 or SS1G_08778 or SS1G_11308 or SS1G_11504 or SS1G_11933 or SS1G_12588 or SS1G_04009 or SS1G_11593.
- adenine + 5-phosphoribosyl diphosphate <=> diphosphate(3-) + AMP in the intracellular. AMP:diphosphate phospho-D-ribosyltransferase (EC 2.4.2.7, 2.4.2.8), encoded by SS1G_05687.
- 2 H(+) + diphosphate(3-) + GMP(3-) + AMP <=> NH4(+) + 5'-xanthylate(2-) + ATP in the intracellular. Xanthosine-5'-phosphate:ammonia ligase (AMP-forming) (EC 6.3.4.1, 6.3.5.2), encoded by SS1G_03630.
- H(+) + H2O + 2'-deoxyadenosine <=> NH4(+) + 2'-deoxyinosine in the intracellular. Deoxyadenosine aminohydrolase (EC 3.5.4.17, 3.5.4.4), encoded by SS1G_00820 or SS1G_03484.
- H(+) + H2O + adenosine <=> NH4(+) + inosine in the intracellular. Adenosine aminohydrolase (EC 3.5.4.4), encoded by SS1G_00820 or SS1G_03484.
- H(+) + H2O + guanine <=> NH4(+) + 9H-xanthine in the intracellular. Guanine aminohydrolase (EC 3.5.4.3), encoded by SS1G_01276 or SS1G_13052.
- hydrogen peroxide + 7,9-dihydro-1H-purine-2,6,8(3H)-trione <=> 9H-xanthine + H2O + dioxygen in the intracellular. Xanthine:oxygen oxidoreductase (EC 1.17.3.2), encoded by SS1G_08428 or SS1G_14350.
- H2O + hypoxanthine + dioxygen <=> 9H-xanthine + hydrogen peroxide in the intracellular. Hypoxanthine:oxygen oxidoreductase (EC 1.17.1.4, 1.17.3.2, 1.2.3.11), encoded by SS1G_08428 or SS1G_14350.
- H2O + hypoxanthine + NAD(+) <=> H(+) + NADH(2-) + 9H-xanthine in the intracellular. hypoxanthine:NAD+ oxidoreductase (EC 1.1.1.204, 1.17.1.4), encoded by SS1G_08428 or SS1G_14350.
- H(+) + NADH(2-) + 7,9-dihydro-1H-purine-2,6,8(3H)-trione <=> 9H-xanthine + H2O + NAD(+) in the intracellular. xanthine:NAD+ oxidoreductase (EC 1.1.1.204, 1.17.1.4), encoded by SS1G_08428 or SS1G_14350.
- H(+) + NADH(2-) + dioxygen + 7,9-dihydro-1H-purine-2,6,8(3H)-trione <=> 5-hydroxyisouric acid + H2O + NAD(+) in the intracellular. urate,NADH:oxygen oxidoreductase (5-hydroxyisourate forming) (EC 1.14.13.113), encoded by SS1G_00106.
- H2O + dioxygen + 7,9-dihydro-1H-purine-2,6,8(3H)-trione <=> 5-hydroxyisouric acid + hydrogen peroxide in the intracellular. Urate:oxygen oxidoreductase (EC 1.7.3.3), encoded by SS1G_00106.
- H(+) + 5-hydroxy-2-oxo-4-ureido-2,5-dihydro-1H-imidazole-5-carboxylate <=> 5-hydroxyisouric acid + H2O in the intracellular. 5-hydroxyisourate amidohydrolase (EC 3.5.2.17), encoded by SS1G_04839.
- H(+) + diphosphate(3-) + 5'-xanthylate(2-) <=> XTP(3-) + H2O in the intracellular. XTP pyrophosphohydrolase (EC 3.6.1.-, 3.6.1.19), encoded by SS1G_00208.
- H(+) + ATP + sulfate <=> diphosphate(3-) + adenosine 5'-phosphosulfate in the intracellular. ATP:sulfate adenylyltransferase (EC 2.7.7.4), encoded by SS1G_04315.
- P(1),P(4)-bis(5'-adenosyl) tetraphosphate(4-) + sulfate <=> adenosine 5'-phosphosulfate + ATP in the intracellular. APS:ATP adenylyltransferase (EC 2.7.7.53), encoded by SS1G_07499.
- H(+) + 3'-phosphoadenosine-5'-phosphosulfate + ADP <=> adenosine 5'-phosphosulfate + ATP in the intracellular. ATP:adenylylsulfate 3'-phosphotransferase (EC 2.7.1.25), encoded by SS1G_14388 or SS1G_02192.
- H2O + GTP <=> H(+) + diphosphate(3-) + GMP(3-) in the intracellular. GTP diphosphohydrolase (diphosphate-forming) (EC 3.5.4.25, 3.6.1.19, 3.6.1.55, 3.6.1.8, 3.6.1.9), encoded by SS1G_00208.
- H2O + 3',5'-cyclic GMP(1-) <=> H(+) + GMP(3-) in the intracellular. Guanosine 3',5'-cyclic phosphate 5'-nucleotidohydrolase (EC 3.1.4.17, 3.1.4.35), encoded by SS1G_12594.
- guanine + 5-phosphoribosyl diphosphate <=> diphosphate(3-) + GMP(3-) in the intracellular. GMP:diphosphate 5-phospho-alpha-D-ribosyltransferase (EC 2.4.2.22, 2.4.2.7, 2.4.2.8), encoded by SS1G_05687.
- dITP + H2O <=> H(+) + diphosphate(3-) + dIMP in the intracellular. 2'-Deoxyinosine-5'-triphosphate pyrophosphohydrolase (EC 3.6.1.-, 3.6.1.19), encoded by SS1G_00208.
- diphosphate(3-) + 3',5'-cyclic GMP(1-) <=> GTP in the intracellular. GTP diphosphate-lyase (cyclizing; 3',5'-cyclic-GMP-forming) (EC 4.6.1.1, 4.6.1.2), encoded by SS1G_07715.
- 5-phosphoribosyl diphosphate + 5-amino-4-imidazolecarboxyamide <=> diphosphate(3-) + 5-amino-1-(5-phospho-D-ribosyl)imidazole-4-carboxamide(2-) in the intracellular. 1-(5'-Phosphoribosyl)-5-amino-4-imidazolecarboxamide:pyrophosphate phosphoribosyltransferase (EC 2.4.2.7), encoded by SS1G_05687.
- (2S)-2-[5-amino-1-(5-O-phosphonato-beta-D-ribosyl)imidazole-4-carboxamido]succinate <=> 5-amino-1-(5-phospho-D-ribosyl)imidazole-4-carboxamide(2-) + fumarate(2-) in the intracellular. 1-(5'-Phosphoribosyl)-5-amino-4-(N-succinocarboxamide)-imidazole AMP-lyase (EC 4.3.2.2), encoded by SS1G_02442.
- H(+) + AMP + 5-phosphoribosyl diphosphate <=> ATP + D-ribose 5-phosphate in the intracellular. ATP:D-ribose-5-phosphate diphosphotransferase (EC 2.7.6.1), encoded by SS1G_09190 or SS1G_10754 or SS1G_12233.
- alpha-D-ribose 1-phosphate(2-) <=> D-ribose 5-phosphate in the intracellular. D-Ribose 1,5-phosphomutase (EC 5.4.2.2, 5.4.2.7), encoded by SS1G_06474.
- H2O + ADP-D-ribose <=> 2 H(+) + AMP + D-ribose 5-phosphate in the intracellular. ADP-ribose ribophosphohydrolase (EC 3.6.1.-, 3.6.1.13, 3.6.1.21, 3.6.1.53), encoded by SS1G_03418.
- H(+) + (2S)-2-[5-amino-1-(5-O-phosphonato-beta-D-ribosyl)imidazole-4-carboxamido]succinate + ADP + phosphate <=> ATP + L-aspartate(1-) + 5-amino-1-(5-phosphonato-D-ribosyl)imidazole-4-carboxylate in the intracellular. 1-(5-Phosphoribosyl)-5-amino-4-carboxyimidazole:L-aspartate ligase (ADP-forming) (EC 6.3.2.6), encoded by SS1G_03998.
- ATP + ADP <=> ATP + ADP in the intracellular. ATP:ADP phosphatransferase (EC 2.4.2.12, 2.7.4.6, 3.6.4.10), encoded by SS1G_01679 or SS1G_04568.
- AMP + ATP <=> 2 ADP in the intracellular. ATP:AMP phosphotransferase (EC 2.7.4.3), encoded by SS1G_01606 or SS1G_06024.
- H(+) + AMP + ADP <=> adenosine + ATP in the intracellular. ATP:adenosine 5'-phosphotransferase (EC 2.7.1.20, 2.7.1.74), encoded by SS1G_00597.
- adenosine + phosphate <=> AMP + H2O in the intracellular. Adenosine 5'-monophosphate phosphohydrolase (EC 3.1.3.1, 3.1.3.2, 3.1.3.31, 3.1.3.5, 3.1.3.6, 3.6.1.11, 3.6.1.5, 3.6.1.9), encoded by SS1G_00597.
- H(+) + ATP + IDP <=> ITP(3-) + ADP in the intracellular. ATP:IDP phosphotransferase (EC 2.7.4.6), encoded by SS1G_01679.
- H2O + Allantoin <=> H(+) + allantoate in the intracellular. Allantoin amidohydrolase (EC 3.5.2.5), encoded by SS1G_11067.
- H2O + allantoate <=> urea + (-)-ureidoglycolate in the intracellular. Allantoate amidinohydrolase (EC 3.5.3.4), encoded by SS1G_05699.
- 2 H(+) + guanosine 3',5'-bis(diphosphate) + phosphate <=> H(+) + guanosine 3'-diphosphate 5'-triphosphate + H2O in the intracellular. guanosine 3'-diphosphate 5'-triphosphate 5'-phosphohydrolase (EC 3.6.1.11, 3.6.1.40), encoded by SS1G_08586.
- dIDP + ATP <=> dITP + ADP in the intracellular. ATP:dIDP phosphotransferase (EC 2.7.4.6), encoded by SS1G_01679.
- H(+) + ATP + ADP <=> P(1),P(4)-bis(5'-adenosyl) tetraphosphate(4-) + phosphate in the intracellular. ADP:ATP adenylyltransferase (EC 2.7.7.53), encoded by SS1G_07499.
- H2O + P(1),P(3)-bis(5'-adenosyl) triphosphate(4-) <=> 2 H(+) + AMP + ADP in the intracellular. P1,P3-bis(5'-adenosyl)-triphosphate adenylohydrolase (EC 3.6.1.29), encoded by SS1G_01917.